RNA biosynthesis > RNA polymerase II-dependent transcription > transcription elongation > SPT4-SPT5 transcription elongation complex
Brachypodium distachyon, MapMan bin assignment (PLAZA 5.0)

Identifier: 15.3.5.3
Parent bin: RNA biosynthesis > RNA polymerase II-dependent transcription > transcription elongation
Child terms with annotated genes: RNA biosynthesis > RNA polymerase II-dependent transcription > transcription elongation > SPT4-SPT5 transcription elongation complex > component SPT4 (1); RNA biosynthesis > RNA polymerase II-dependent transcription > transcription elongation > SPT4-SPT5 transcription elongation complex > component SPT5 (2)

RNA biosynthesis > RNA polymerase II-dependent transcription > transcription elongation > SPT4-SPT5 transcription elongation complex > component SPT4 (1):
LOC100826631

RNA biosynthesis > RNA polymerase II-dependent transcription > transcription elongation > SPT4-SPT5 transcription elongation complex > component SPT5 (2):
Bradi3g57590, LOC100829683
